Organism: Candidatus Blochmanniella floridana. Proteins placed by automatic annotation (unreviewed entries).

Sub-pathway: pyridoxine 5'-phosphate from D-erythrose 4-phosphate
Step 4 of 5: 4-hydroxythreonine-4-phosphate dehydrogenase (EC 1.1.1.262). Genes: pdxA (Bfl127, Q7VQK2)
  4-(phosphooxy)-L-threonine + NAD(+) = 3-amino-2-oxopropyl phosphate + CO2 + NADH [RHEA:32275]

Pathway: pyridoxine 5'-phosphate biosynthesis (cofactor biosynthesis) in Candidatus Blochmanniella floridana.
